Organism: Methylorubrum extorquens AM1, genome GCF_000022685.1 (Alphaproteobacteria); 8 of 9 orthologous groups of one pathway present.

- SecA, Preprotein translocase subunit SecA (COG0653): MEXAM1_RS06555 (WP_003597683.1, 970 aa), MEXAM1_RS11350 (WP_012752848.1, 678 aa), MEXAM1_RS30250 (WP_244426968.1, 802 aa)
- SecB, Preprotein translocase subunit SecB (COG1952): MEXAM1_RS06945 (WP_003601188.1, 168 aa)
- SecE, Preprotein translocase subunit SecE (COG0690): MEXAM1_RS20670 (WP_012255160.1, 126 aa)
- SecG, Protein translocase subunit SecG (COG1314): MEXAM1_RS24200 (WP_003602137.1, 155 aa)
- SecY, Preprotein translocase subunit SecY (COG0201): MEXAM1_RS10275 (WP_003597124.1, 447 aa)
- Srp, Signal recognition particle GTPase Srp/Ffh (COG0541): MEXAM1_RS02295 (WP_003601551.1, 520 aa)
- FtsY, Signal recognition particle GTPase FtsY (COG0552): MEXAM1_RS13745 (WP_004446539.1, 488 aa)
- YidC, Membrane protein insertase Oxa1/YidC/SpoIIIJ (COG0706): MEXAM1_RS11125 (WP_043766134.1, 616 aa)
Not found in this genome: Oxa1 (COG1422)

Pathway or system: Sec pathway.
